Organism: Tarenaya hassleriana
Source: MapMan bin assignment (PLAZA 5.0)

Genes assigned to this bin (3):
- THA.LOC104803944
- THA.LOC104810321
- THA.LOC104819974

MapMan bin: Protein biosynthesis > aminoacyl-tRNA synthetase activities > lysine-tRNA ligase
Identifier: 17.2.13
Parent bin: Protein biosynthesis > aminoacyl-tRNA synthetase activities
